# Limonene and pinene degradation - Mycobacterium kansasii ATCC 12478
KEGG pathway mkn00903
Organism: Mycobacterium kansasii ATCC 12478 (Prokaryotes > Bacteria > Actinomycetota > Mycobacterium)
Projected from a reference pathway through KEGG orthologs, so not all of it need apply to this organism.
Only part of this genome's gene assignments is listed here.
Class: Metabolism > Metabolism of terpenoids and polyketides

[Reactions]
* (3S,6R)-6-Isopropenyl-3-methyl-2-oxo-oxepanone => (5R)-6-Hydroxy-5-isopropenyl-2-methylhexanoate. (3S,6R)-6-Isopropenyl-3-methyl-2-oxo-oxepanone + H2O <=> (5R)-6-Hydroxy-5-isopropenyl-2-methylhexanoate (R06391, EC 3.1.1.83). Catalysed by epsilon-lactone hydrolase: MKAN_17670.
* (4R,7R)-4-Isopropenyl-7-methyl-2-oxo-oxepanone => (3R)-6-Hydroxy-3-isopropenyl-heptanoate. (4R,7R)-4-Isopropenyl-7-methyl-2-oxo-oxepanone + H2O <=> (3R)-6-Hydroxy-3-isopropenyl-heptanoate (R06390, EC 3.1.1.83). Catalysed by epsilon-lactone hydrolase: MKAN_17670.
* Perillyl aldehyde => Perillic acid. Perillyl aldehyde + H2O + NAD+ <=> Perillic acid + NADH + H+ (R06366, EC 1.2.1.3). Catalysed by aldehyde dehydrogenase (NAD+): MKAN_05790, MKAN_07165, MKAN_07650, MKAN_09825, MKAN_11260, MKAN_16070, MKAN_16665, MKAN_22845.
* (3S,6S)-6-Isopropenyl-3-methyl-2-oxo-oxepanone => (5S)-6-Hydroxy-5-isopropenyl-2-methylhexanoate. (3S,6S)-6-Isopropenyl-3-methyl-2-oxo-oxepanone + H2O <=> (5S)-6-Hydroxy-5-isopropenyl-2-methylhexanoate (R06393, EC 3.1.1.83). Catalysed by epsilon-lactone hydrolase: MKAN_17670.
* (4S,7R)-4-Isopropenyl-7-methyl-2-oxo-oxepanone => (3S)-6-Hydroxy-3-isopropenyl-heptanoate. (4S,7R)-4-Isopropenyl-7-methyl-2-oxo-oxepanone + H2O <=> (3S)-6-Hydroxy-3-isopropenyl-heptanoate (R06392, EC 3.1.1.83). Catalysed by epsilon-lactone hydrolase: MKAN_17670.
* (R)-Limonene => Limonene-1,2-epoxide. (R)-Limonene + NADH + Oxygen + H+ <=> Limonene-1,2-epoxide + NAD+ + H2O (R06398, EC 1.14.13.107). Catalysed by limonene 1,2-monooxygenase: MKAN_00970, MKAN_12460.
* Limonene-1,2-epoxide => Limonene-1,2-diol. Limonene-1,2-epoxide + H2O <=> Limonene-1,2-diol (R05784, EC 3.3.2.8). Catalysed by limonene-1,2-epoxide hydrolase: MKAN_25175.
* (S)-Limonene => (4S)-Limonene-1,2-epoxide. (S)-Limonene + NADH + H+ + Oxygen <=> (4S)-Limonene-1,2-epoxide + NAD+ + H2O (R09385, EC 1.14.13.107). Catalysed by limonene 1,2-monooxygenase: MKAN_00970, MKAN_12460.
* (4S)-Limonene-1,2-epoxide => (1R,2R,4S)-Limonene-1,2-diol. (4S)-Limonene-1,2-epoxide + H2O <=> (1R,2R,4S)-Limonene-1,2-diol (R09387, EC 3.3.2.8). Catalysed by limonene-1,2-epoxide hydrolase: MKAN_25175.
* (S)-Limonene => (4S)-Limonene-1,2-epoxide. (S)-Limonene + NADPH + Oxygen + H+ <=> (4S)-Limonene-1,2-epoxide + NADP+ + H2O (R09389, EC 1.14.13.107). Catalysed by limonene 1,2-monooxygenase: MKAN_00970, MKAN_12460.
* (R)-Limonene => Limonene-1,2-epoxide. (R)-Limonene + NADPH + Oxygen + H+ <=> Limonene-1,2-epoxide + NADP+ + H2O (R09393, EC 1.14.13.107). Catalysed by limonene 1,2-monooxygenase: MKAN_00970, MKAN_12460.
